Selenocysteinyl-tRNA(Sec) biosynthesis in Halorubrum sodomense

Class: Aminoacyl-tRNA biosynthesis. Proteins placed by automatic annotation (unreviewed entries).

Sub-pathway: L-seryl-tRNA(Sec) from L-serine and tRNA(Sec)
Step 1 of 1: serine--tRNA ligase (EC 6.1.1.11). Genes: serS (SAMN04487937_0808, A0A1I6FLZ8)
  tRNA(Ser) + L-serine + ATP = L-seryl-tRNA(Ser) + AMP + diphosphate + H(+) [RHEA:12292]
  tRNA(Sec) + L-serine + ATP = L-seryl-tRNA(Sec) + AMP + diphosphate + H(+) [RHEA:42580]
